L-threonine biosynthesis in Pseudofrankia asymbiotica

Class: Amino-acid biosynthesis. Proteins placed by automatic annotation (unreviewed entries).

Sub-pathway: L-threonine from L-aspartate
Step 1 of 5: aspartate kinase (EC 2.7.2.4). Genes: BL253_22165 (A0A1V2I6N9)
  L-aspartate + ATP = 4-phospho-L-aspartate + ADP [RHEA:23776]
Step 3 of 5: homoserine dehydrogenase (EC 1.1.1.3). Genes: BL253_20280 (A0A1V2I8H0)
  L-homoserine + NAD(+) = L-aspartate 4-semialdehyde + NADH + H(+) [RHEA:15757]
  L-homoserine + NADP(+) = L-aspartate 4-semialdehyde + NADPH + H(+) [RHEA:15761]
Step 4 of 5: homoserine kinase (EC 2.7.1.39). Genes: thrB (BL253_20270, A0A1V2IA71)
  L-homoserine + ATP = O-phospho-L-homoserine + ADP + H(+) [RHEA:13985]
Step 5 of 5: threonine synthase (EC 4.2.3.1). Genes: BL253_20275 (A0A1V2I885)
  O-phospho-L-homoserine + H2O = L-threonine + phosphate [RHEA:10840]
